L-serine biosynthesis in Metschnikowia pulcherrima

Class: Amino-acid biosynthesis. Proteins placed by automatic annotation (unreviewed entries).

Sub-pathway: L-serine from 3-phospho-D-glycerate
Step 1 of 3: phosphoglycerate dehydrogenase (EC 1.1.1.95); 2-oxoglutarate reductase (EC 1.1.1.399). Genes: HF325_000806 (A0A8H7GX29)
  (2R)-3-phosphoglycerate + NAD(+) = 3-phosphooxypyruvate + NADH + H(+) [RHEA:12641]
  (R)-2-hydroxyglutarate + NAD(+) = 2-oxoglutarate + NADH + H(+) [RHEA:49612]
Step 2 of 3: phosphoserine transaminase (EC 2.6.1.52). Genes: HF325_000966 (A0A8H7GZL9)
  O-phospho-L-serine + 2-oxoglutarate = 3-phosphooxypyruvate + L-glutamate [RHEA:14329]
  4-(phosphooxy)-L-threonine + 2-oxoglutarate = (R)-3-hydroxy-2-oxo-4-phosphooxybutanoate + L-glutamate [RHEA:16573]

Not placed at a step:
Other members. Genes: HF325_000933 (A0A8H7GZJ8)
